Pathway: Efferocytosis - Acidovorax facilis
KEGG pathway afac04148
Organism: Acidovorax facilis (Prokaryotes > Bacteria > Betaproteobacteria > Acidovorax)
Derived from the reference map by orthology, which does not show that the pathway is active here.
Only part of this genome's gene assignments is listed here.
Class: Cellular Processes > Transport and catabolism

Genes:
- petA (ACN9MJ_05400): ubiquinol-cytochrome c reductase iron-sulfur subunit [K00411; EC 7.1.1.8]
- rocF (ACN9MJ_23430): arginase [K01476; EC 3.5.3.1]
